Organism: Aquicoccus porphyridii. Proteins placed by automatic annotation (unreviewed entries).

Sub-pathway: 2-oxobutanoate from L-threonine
Step 1 of 1: threonine ammonia-lyase (EC 4.3.1.19). Genes: ilvA (FLO80_15930, A0A5A9Z5L2)
  L-threonine = 2-oxobutanoate + NH4(+) [RHEA:22108]

Sub-pathway: 2-oxobutanoate from pyruvate
Step 1 of 3: (R)-citramalate synthase (EC 2.3.3.21). Genes: FLO80_01010 (A0A5A9ZV17)
  pyruvate + acetyl-CoA + H2O = (3R)-citramalate + CoA + H(+) [RHEA:19045]

Sub-pathway: L-isoleucine from 2-oxobutanoate
Step 1 of 4: acetolactate synthase (EC 2.2.1.6). Genes: FLO80_03210 (A0A5A9ZS48), ilvN (FLO80_03215, A0A5A9ZTT0)
  2 pyruvate + H(+) = (2S)-2-acetolactate + CO2 [RHEA:25249]
Step 2 of 4: ketol-acid reductoisomerase (NADP(+)) (EC 1.1.1.86); ketol-acid reductoisomerase [NAD(P)(+)] (EC 1.1.1.383). Genes: ilvC (FLO80_16915, A0A5A9Z4Y6)
  (2R)-2,3-dihydroxy-3-methylbutanoate + NADP(+) = (2S)-2-acetolactate + NADPH + H(+) [RHEA:22068]
  (2R,3R)-2,3-dihydroxy-3-methylpentanoate + NADP(+) = (S)-2-ethyl-2-hydroxy-3-oxobutanoate + NADPH + H(+) [RHEA:13493]
Step 3 of 4: dihydroxy-acid dehydratase (EC 4.2.1.9). Genes: ilvD (FLO80_10715, A0A5A9ZCD4), ilvD (FLO80_06335, A0A5A9ZKF8)
  (2R)-2,3-dihydroxy-3-methylbutanoate = 3-methyl-2-oxobutanoate + H2O [RHEA:24809]
  (2R,3R)-2,3-dihydroxy-3-methylpentanoate = (S)-3-methyl-2-oxopentanoate + H2O [RHEA:27694]
Step 4 of 4: branched-chain-amino-acid transaminase (EC 2.6.1.42). Genes: ilvE (FLO80_13515, A0A5A9Z7X7)
  L-valine + 2-oxoglutarate = 3-methyl-2-oxobutanoate + L-glutamate [RHEA:24813]
  L-isoleucine + 2-oxoglutarate = (S)-3-methyl-2-oxopentanoate + L-glutamate [RHEA:24801]
  L-leucine + 2-oxoglutarate = 4-methyl-2-oxopentanoate + L-glutamate [RHEA:18321]

Pathway: L-isoleucine biosynthesis (amino-acid biosynthesis) in Aquicoccus porphyridii.
